Clusters of the STRING functional association network
Organism: Pseudomonas fragi

Mixed, incl. PQQ biosynthesis, and Dienelactone hydrolase family: ARQ73068.1, pqqE, pqqD, pqqC, pqqB, pqqA, ARQ73074.1, ARQ73075.1, ARQ74891.1, ARQ74892.1, ARQ75058.1
PQQ biosynthesis: ARQ73068.1, pqqE, pqqD, pqqC, pqqB
Mixed, incl. PQQ enzyme repeat, and Regulation of intracellular pH: ARQ73032.1, ARQ73033.1, ARQ73034.1, ARQ73035.1, ARQ73036.1
Mostly uncharacterized, incl. Lipid homeostasis, and Cardiolipin metabolic process: B6D87_00280, ARQ72738.1, ARQ72739.1, ARQ72854.1, ARQ72855.1, ARQ72856.1, ARQ73720.1, ARQ73721.1, yegS, ARQ73956.1, ARQ74058.1, ARQ74059.1, ARQ74347.1, ARQ74716.1, ARQ74717.1, ARQ74718.1, ARQ76961.1, ARQ74719.1, ARQ75464.1, ARQ75465.1, ARQ75466.1, ARQ75794.1, ARQ75795.1, ARQ76182.1, ARQ76444.1, ARQ76755.1, ARQ77046.1, ARQ77047.1, ARQ76846.1, ARQ76847.1, ARQ76858.1, cls, ARQ76860.1
Mostly uncharacterized, incl. Lipid homeostasis, and Na+/Pi-cotransporter: B6D87_00280, ARQ72738.1, ARQ72739.1, ARQ72854.1, ARQ72855.1, ARQ72856.1, ARQ73720.1, ARQ73721.1, ARQ75464.1, ARQ75465.1, ARQ75466.1, ARQ76182.1, ARQ76444.1, ARQ76755.1, ARQ77046.1, ARQ77047.1
Mixed, incl. Lipid homeostasis, and Na+/Pi-cotransporter: B6D87_00280, ARQ72738.1, ARQ72739.1, ARQ73720.1, ARQ73721.1, ARQ75466.1, ARQ76182.1, ARQ76444.1
Mixed, incl. Amidine-lyase activity, and EamA-like transporter family: ARQ75464.1, ARQ75465.1, ARQ76755.1, ARQ77046.1, ARQ77047.1
Mixed, incl. Negative regulation of secretion, and MOSC domain: yegS, ARQ73956.1, ARQ74058.1, ARQ74059.1, ARQ74347.1, ARQ74716.1, ARQ74717.1, ARQ74718.1, ARQ76961.1, ARQ74719.1, ARQ75794.1, ARQ75795.1, ARQ76846.1, ARQ76847.1
Negative regulation of secretion, and Phosphodiesterase I activity: ARQ74716.1, ARQ74717.1, ARQ74718.1, ARQ76961.1, ARQ74719.1
Mixed, incl. MOSC domain, and NAD+ kinase activity: yegS, ARQ73956.1, ARQ74347.1, ARQ76846.1, ARQ76847.1
Mostly uncharacterized, incl. Fimbrial protein, and Cellulose metabolic process: ARQ72745.1, ARQ73039.1, ARQ76925.1, ARQ73567.1, ARQ73568.1, ARQ73569.1, ARQ73570.1, ARQ73571.1, ARQ73572.1, ARQ73852.1, ARQ74284.1, ARQ74306.1, pcp, ARQ74308.1, ARQ74309.1, ARQ74349.1, ARQ74509.1, pssA, ARQ74797.1, ARQ74798.1, ARQ74799.1, bcsA, eco, B6D87_11860, ARQ76974.1, ARQ74991.1, ARQ75022.1, ARQ76993.1, ARQ75250.1, ARQ75251.1, ARQ75367.1, ARQ75368.1, ARQ75369.1, ARQ75370.1, ARQ75371.1, ARQ75372.1, ARQ75373.1, ARQ75374.1, B6D87_14640, ARQ75443.1, ARQ75753.1, ARQ76171.1, ARQ76172.1, ARQ76173.1, B6D87_20245, ARQ76390.1, ARQ76391.1, ARQ76392.1, ARQ76445.1, ARQ76448.1, ARQ76791.1
Exodeoxyribonuclease V complex: ARQ75674.1, recJ, recD, recB, recC
Mixed, incl. Fimbrial protein, and Cellulose metabolic process: ARQ72745.1, ARQ73039.1, ARQ73852.1, ARQ74284.1, ARQ74306.1, pcp, ARQ74308.1, ARQ74309.1, ARQ74349.1, ARQ74509.1, pssA, ARQ74797.1, ARQ74798.1, ARQ74799.1, bcsA, eco, B6D87_11860, ARQ76974.1, ARQ74991.1, ARQ75022.1, ARQ76993.1, ARQ75250.1, ARQ75251.1, ARQ75367.1, ARQ75368.1, ARQ75369.1, ARQ75370.1, ARQ75371.1, ARQ75372.1, ARQ75373.1, ARQ75374.1, B6D87_14640, ARQ75443.1, ARQ75753.1, ARQ76171.1, ARQ76172.1, ARQ76173.1, B6D87_20245, ARQ76390.1, ARQ76391.1, ARQ76392.1, ARQ76445.1, ARQ76448.1, ARQ76791.1
Mixed, incl. Fimbrial protein, and Cellulose metabolic process: ARQ72745.1, ARQ73039.1, ARQ73852.1, ARQ74284.1, ARQ74349.1, ARQ74509.1, pssA, ARQ74797.1, ARQ74798.1, ARQ74799.1, bcsA, eco, B6D87_11860, ARQ76974.1, ARQ74991.1, ARQ75022.1, ARQ75367.1, ARQ75368.1, ARQ75369.1, ARQ75370.1, ARQ75371.1, ARQ75372.1, ARQ75373.1, ARQ75374.1, B6D87_14640, ARQ75443.1, ARQ75753.1, ARQ76171.1, ARQ76172.1, ARQ76173.1, ARQ76445.1, ARQ76448.1, ARQ76791.1
Mixed, incl. Fimbrial protein, and PapC N-terminal domain: ARQ72745.1, ARQ73039.1, ARQ74349.1, ARQ75367.1, ARQ75368.1, ARQ75369.1, ARQ75370.1, ARQ75371.1, ARQ75372.1, ARQ75373.1, ARQ75374.1, B6D87_14640, ARQ75443.1, ARQ76171.1, ARQ76172.1, ARQ76173.1, ARQ76445.1, ARQ76448.1, ARQ76791.1
Mixed, incl. Fimbrial usher porin activity, and Pili assembly chaperone PapD, C-terminal domain: ARQ72745.1, ARQ73039.1, B6D87_14640, ARQ76171.1, ARQ76172.1, ARQ76173.1, ARQ76791.1
Fimbrial usher porin activity, and Pili assembly chaperone PapD, C-terminal domain: ARQ75369.1, ARQ75371.1, ARQ75372.1, ARQ75373.1, ARQ75374.1
Mixed, incl. Cellulose metabolic process, and Sugar-phosphatase activity: ARQ74284.1, ARQ74797.1, ARQ74798.1, ARQ74799.1, bcsA, ARQ75022.1, ARQ75753.1
Mixed, incl. Copper ion transport, and Omega peptidase activity: ARQ74306.1, pcp, ARQ74308.1, ARQ74309.1, ARQ76993.1, ARQ75250.1, ARQ75251.1
Mixed, incl. CS1 type fimbrial major subunit, and Chaperone-mediated protein folding: ARQ76925.1, ARQ73567.1, ARQ73568.1, ARQ73569.1, ARQ73570.1
Primosome complex, and DNA replication initiation: dnaA, recF, dnaG, ARQ73794.1, ARQ75649.1, ARQ76469.1
Mixed, incl. Spore Coat Protein U domain, and Helix-turn-helix XRE-family like proteins: ARQ73575.1, ARQ73576.1, B6D87_09495, ARQ74436.1, ARQ74437.1, ARQ74620.1, alr-2, ARQ76985.1, ARQ75081.1, ARQ75258.1, ARQ75259.1, ARQ75544.1, ARQ75545.1, ARQ75546.1, ARQ75547.1, ARQ75548.1, ARQ75549.1, ARQ75550.1, ARQ75737.1, ARQ75738.1, ARQ75739.1, ARQ75740.1, ARQ75797.1, ARQ76790.1
Mixed, incl. Spore Coat Protein U domain, and PucR C-terminal helix-turn-helix domain: ARQ73575.1, ARQ73576.1, ARQ76985.1, ARQ75081.1, ARQ75544.1, ARQ75545.1, ARQ75546.1, ARQ75547.1, ARQ75548.1, ARQ75549.1, ARQ75550.1, ARQ75737.1, ARQ75738.1, ARQ75739.1, ARQ75740.1, ARQ75797.1, ARQ76790.1
Mixed, incl. Spore Coat Protein U domain, and PapC C-terminal domain: ARQ76985.1, ARQ75081.1, ARQ75544.1, ARQ75545.1, ARQ75546.1, ARQ75547.1, ARQ75548.1, ARQ75549.1, ARQ75550.1, ARQ75797.1, ARQ76790.1
Spore Coat Protein U domain, and PapC C-terminal domain: ARQ75544.1, ARQ75545.1, ARQ75546.1, ARQ75547.1, ARQ75549.1
Fimbrial protein, and Extrinsic component of cytoplasmic side of plasma membrane: ARQ77023.1, ARQ76169.1, ARQ76174.1, ARQ76175.1, ARQ76176.1
Mixed, incl. Lipopolysaccharide metabolic process, and Nucleotide-sugar biosynthetic process: ARQ72844.1, ARQ73208.1, ARQ73209.1, ARQ73210.1, ARQ73648.1, ARQ76930.1, ARQ73953.1, ARQ74172.1, ARQ74173.1, ARQ74174.1, rfbA, ARQ74177.1, ARQ74178.1, ARQ74179.1, ARQ74180.1, ARQ74181.1, ARQ74182.1, ARQ74183.1, ARQ74184.1, ARQ74185.1, ARQ74186.1, ARQ74187.1, ARQ74188.1, ARQ74440.1, ARQ76949.1, ARQ74447.1, ARQ74450.1, ARQ74451.1, ARQ74452.1, ARQ74453.1, ARQ74454.1, ARQ74455.1, ARQ74456.1, B6D87_09625, ARQ74458.1, ARQ76958.1, B6D87_10675, ARQ74739.1, ARQ74740.1, arnF, arnE, arnT, arnD, arnA, arnC, ARQ74769.1, arnT-2, ARQ74784.1, galU, B6D87_21440, ARQ76614.1, rfbB, rfbD, ARQ76738.1
Lipopolysaccharide biosynthetic process, and Nucleotide-sugar biosynthetic process: ARQ72844.1, ARQ73208.1, ARQ73209.1, ARQ73210.1, ARQ73953.1, rfbA, ARQ74177.1, ARQ74178.1, ARQ74179.1, ARQ74180.1, ARQ74181.1, ARQ74182.1, ARQ74183.1, ARQ74184.1, ARQ74185.1, ARQ74186.1, ARQ74187.1, ARQ74188.1, ARQ74440.1, ARQ76949.1, ARQ74447.1, ARQ74450.1, ARQ74451.1, ARQ74452.1, ARQ74453.1, ARQ74454.1, ARQ74455.1, ARQ74456.1, B6D87_09625, ARQ74458.1, ARQ76958.1, B6D87_10675, ARQ74739.1, ARQ74740.1, arnF, arnE, arnT, arnD, arnA, arnC, ARQ74769.1, arnT-2, galU, rfbB, rfbD, ARQ76738.1
Polysaccharide biosynthetic process, and RmlD substrate binding domain: ARQ72844.1, ARQ73208.1, ARQ73209.1, ARQ73210.1, ARQ73953.1, rfbA, ARQ74177.1, ARQ74178.1, ARQ74179.1, ARQ74180.1, ARQ74181.1, ARQ74182.1, ARQ74183.1, ARQ74184.1, ARQ74185.1, ARQ74186.1, ARQ74187.1, ARQ74188.1, ARQ74440.1, ARQ76949.1, ARQ74447.1, ARQ74450.1, ARQ74451.1, ARQ74452.1, ARQ74453.1, ARQ74454.1, ARQ74455.1, ARQ74456.1, B6D87_09625, ARQ74458.1, ARQ76958.1, B6D87_10675, ARQ74740.1, galU, rfbB, rfbD, ARQ76738.1
Mixed, incl. Nucleotide-sugar metabolic process, and UDP-4-amino-4-deoxy-L-arabinose aminotransferase: ARQ72844.1, ARQ73208.1, ARQ73209.1, ARQ73210.1, ARQ73953.1, rfbA, ARQ74177.1, ARQ74178.1, ARQ74179.1, ARQ74180.1, ARQ74181.1, ARQ74182.1, ARQ74183.1, ARQ74184.1, ARQ74185.1, ARQ74186.1, ARQ74187.1, ARQ74188.1, ARQ74440.1, ARQ76949.1, ARQ74447.1, B6D87_09625, ARQ74458.1, ARQ76958.1, B6D87_10675, ARQ74740.1, galU, rfbB, rfbD, ARQ76738.1
Polysaccharide biosynthetic process: ARQ72844.1, ARQ73953.1, rfbA, ARQ74177.1, ARQ74178.1, ARQ74179.1, ARQ74180.1, ARQ74185.1, ARQ74186.1, ARQ74187.1, ARQ74188.1, ARQ74440.1, ARQ76949.1, ARQ74447.1, B6D87_09625, ARQ74458.1, ARQ76958.1, B6D87_10675, ARQ74740.1, galU, rfbB, rfbD, ARQ76738.1
Mixed, incl. dTDP-rhamnose metabolic process, and UDP-4-amino-4-deoxy-L-arabinose aminotransferase: rfbA, ARQ74177.1, ARQ74178.1, ARQ74179.1, ARQ74180.1, ARQ74185.1, ARQ74186.1, ARQ74187.1, ARQ74188.1, ARQ76958.1, ARQ74740.1, rfbB, rfbD, ARQ76738.1
Mixed, incl. UDP-4-amino-4-deoxy-L-arabinose aminotransferase, and CoA-binding domain: ARQ74178.1, ARQ74179.1, ARQ74185.1, ARQ74186.1, ARQ74187.1, ARQ74188.1
dTDP-rhamnose metabolic process, and Lipid transporter activity: rfbA, ARQ74177.1, ARQ74180.1, ARQ74740.1, rfbB, rfbD
Mixed, incl. CoA-binding domain, and Blockage of phagosome acidification: ARQ74440.1, ARQ76949.1, ARQ74447.1, B6D87_09625, ARQ74458.1, B6D87_10675
Mixed, incl. N-acetylglucosamine metabolic process, and Glycosyltransferase family 28 C-terminal domain: ARQ74451.1, ARQ74453.1, ARQ74454.1, ARQ74455.1, ARQ74456.1
Lipid A biosynthesis: arnF, arnE, arnT, arnD, arnA, arnC
DNA polymerase III complex, and DNA replication: ARQ73189.1, ARQ73190.1, ARQ73266.1, holB, dnaX, dnaQ, rnhA, ARQ75565.1, gloB, ARQ75905.1, ARQ76006.1
Mixed, incl. Response to host, and O antigen metabolic process: ARQ73745.1, argP, ARQ73747.1, ARQ73748.1, ARQ73749.1
DNA polymerase III complex: ARQ73266.1, holB, dnaX, ARQ75905.1, ARQ76006.1
